Valine, leucine and isoleucine degradation - Neomonachus schauinslandi (Hawaiian monk seal)
KEGG pathway nsu00280
Organism: Neomonachus schauinslandi (Hawaiian monk seal) (Eukaryotes > Animals > Mammals > Carnivora)
Genes are placed on KEGG's reference pathway by orthology. The organism may not use every step.
Class: Metabolism > Amino acid metabolism

## Leucine degradation, leucine => acetoacetate + acetyl-CoA (module M00036, complete in this genome)
Step 1: L-Leucine <=> 4-Methyl-2-oxopentanoate. L-Leucine + 2-Oxoglutarate <=> 4-Methyl-2-oxopentanoate + L-Glutamate (R01090, EC 2.6.1.42). Catalysed by branched-chain amino acid aminotransferase: BCAT2 (110572847), BCAT1 (110580974).
Step 2: 4-Methyl-2-oxopentanoate + Enzyme N6-(lipoyl)lysine => [Dihydrolipoyllysine-residue (2-methylpropanoyl)transferase] S-(3-methylbutanoyl)dihydrolipoyllysine. 4-Methyl-2-oxopentanoate + Thiamin diphosphate <=> 3-Methyl-1-hydroxybutyl-ThPP + CO2 (R07601, EC 1.2.4.4). Catalysed by 2-oxoisovalerate dehydrogenase E1 component subunit alpha: BCKDHA (110590246); 2-oxoisovalerate dehydrogenase E1 component subunit beta: BCKDHB (110583115). Then: 3-Methyl-1-hydroxybutyl-ThPP + Enzyme N6-(lipoyl)lysine <=> [Dihydrolipoyllysine-residue (2-methylpropanoyl)transferase] S-(3-methylbutanoyl)dihydrolipoyllysine + Thiamin diphosphate (R07602, EC 1.2.4.4). Catalysed by 2-oxoisovalerate dehydrogenase E1 component subunit alpha: BCKDHA; 2-oxoisovalerate dehydrogenase E1 component subunit beta: BCKDHB.
Step 3: [Dihydrolipoyllysine-residue (2-methylpropanoyl)transferase] S-(3-methylbutanoyl)dihydrolipoyllysine => 3-Methylbutanoyl-CoA + Enzyme N6-(dihydrolipoyl)lysine. 3-Methylbutanoyl-CoA + Enzyme N6-(dihydrolipoyl)lysine <=> CoA + [Dihydrolipoyllysine-residue (2-methylpropanoyl)transferase] S-(3-methylbutanoyl)dihydrolipoyllysine (R04097, EC 2.3.1.168). Catalysed by 2-oxoisovalerate dehydrogenase E2 component (dihydrolipoyl transacylase): DBT (110580347).
Step 4: Enzyme N6-(dihydrolipoyl)lysine => Enzyme N6-(lipoyl)lysine. Enzyme N6-(dihydrolipoyl)lysine + NAD+ <=> Enzyme N6-(lipoyl)lysine + NADH + H+ (R07618, EC 1.8.1.4). Catalysed by dihydrolipoyl dehydrogenase: DLD (110574264).
Step 5: From the product of step 3: 3-Methylbutanoyl-CoA => 3-Methylcrotonyl-CoA. 3-Methylbutanoyl-CoA + FAD <=> 3-Methylcrotonyl-CoA + FADH2 (R04095, EC 1.3.8.4, 1.3.8.7). Catalysed by acyl-CoA dehydrogenase: ACADM (110570150); isovaleryl-CoA dehydrogenase: IVD (110585126).
Step 6: 3-Methylcrotonyl-CoA => 3-Methylglutaconyl-CoA. ATP + 3-Methylcrotonyl-CoA + HCO3- <=> ADP + Orthophosphate + 3-Methylglutaconyl-CoA (R04138, EC 6.4.1.4). Catalysed by 3-methylcrotonyl-CoA carboxylase alpha subunit: MCCC1 (110582421); 3-methylcrotonyl-CoA carboxylase beta subunit: MCCC2 (110589750).
Step 7: 3-Methylglutaconyl-CoA <=> (S)-3-Hydroxy-3-methylglutaryl-CoA. (S)-3-Hydroxy-3-methylglutaryl-CoA <=> 3-Methylglutaconyl-CoA + H2O (R02085, EC 4.2.1.18). Catalysed by methylglutaconyl-CoA hydratase: AUH (110584344).
Step 8: (S)-3-Hydroxy-3-methylglutaryl-CoA => Acetoacetate. (S)-3-Hydroxy-3-methylglutaryl-CoA <=> Acetyl-CoA + Acetoacetate (R01360, EC 4.1.3.4). Catalysed by hydroxymethylglutaryl-CoA lyase: HMGCL (110575177), HMGCLL1 (110582107).

## Propanoyl-CoA metabolism, propanoyl-CoA => succinyl-CoA (module M00741, complete in this genome)
Step 1: Propanoyl-CoA => (S)-Methylmalonyl-CoA. ATP + Propanoyl-CoA + HCO3- <=> ADP + Orthophosphate + (S)-Methylmalonyl-CoA (R01859, EC 6.4.1.3). Catalysed by propionyl-CoA carboxylase alpha subunit: PCCA (110585904); propionyl-CoA carboxylase beta subunit: PCCB (110570834).
Step 2: (S)-Methylmalonyl-CoA <=> (R)-Methylmalonyl-CoA. (R)-Methylmalonyl-CoA <=> (S)-Methylmalonyl-CoA (R02765, EC 5.1.99.1). Catalysed by methylmalonyl-CoA/ethylmalonyl-CoA epimerase: MCEE (110572246).
Step 3: (R)-Methylmalonyl-CoA <=> Succinyl-CoA (R00833, EC 5.4.99.2). Catalysed by methylmalonyl-CoA mutase: MMUT (110581949).

## Further reactions
  3-Methyl-2-oxobutanoic acid + Thiamin diphosphate => 2-Methyl-1-hydroxypropyl-ThPP. 3-Methyl-2-oxobutanoic acid + Thiamin diphosphate <=> 2-Methyl-1-hydroxypropyl-ThPP + CO2 (R07599, EC 1.2.4.4). Catalysed by 2-oxoisovalerate dehydrogenase E1 component subunit alpha: BCKDHA; 2-oxoisovalerate dehydrogenase E1 component subunit beta: BCKDHB.
  2-Methyl-1-hydroxypropyl-ThPP + Enzyme N6-(lipoyl)lysine <=> [Dihydrolipoyllysine-residue (2-methylpropanoyl)transferase] S-(2-methylpropanoyl)dihydrolipoyllysine + Thiamin diphosphate (R07600, EC 1.2.4.4). Catalysed by 2-oxoisovalerate dehydrogenase E1 component subunit alpha: BCKDHA; 2-oxoisovalerate dehydrogenase E1 component subunit beta: BCKDHB.
  (S)-3-Methyl-2-oxopentanoic acid + Thiamin diphosphate => 2-Methyl-1-hydroxybutyl-ThPP. (S)-3-Methyl-2-oxopentanoic acid + Thiamin diphosphate <=> 2-Methyl-1-hydroxybutyl-ThPP + CO2 (R07603, EC 1.2.4.4). Catalysed by 2-oxoisovalerate dehydrogenase E1 component subunit alpha: BCKDHA; 2-oxoisovalerate dehydrogenase E1 component subunit beta: BCKDHB.
  Enzyme N6-(lipoyl)lysine + 2-Methyl-1-hydroxybutyl-ThPP => [Dihydrolipoyllysine-residue (2-methylpropanoyl)transferase] S-(2-methylbutanoyl)dihydrolipoyllysine + Thiamin diphosphate. 2-Methyl-1-hydroxybutyl-ThPP + Enzyme N6-(lipoyl)lysine <=> [Dihydrolipoyllysine-residue (2-methylpropanoyl)transferase] S-(2-methylbutanoyl)dihydrolipoyllysine + Thiamin diphosphate (R07604, EC 1.2.4.4). Catalysed by 2-oxoisovalerate dehydrogenase E1 component subunit alpha: BCKDHA; 2-oxoisovalerate dehydrogenase E1 component subunit beta: BCKDHB.
  [Dihydrolipoyllysine-residue (2-methylpropanoyl)transferase] S-(2-methylbutanoyl)dihydrolipoyllysine => (S)-2-Methylbutanoyl-CoA + Enzyme N6-(dihydrolipoyl)lysine. (S)-2-Methylbutanoyl-CoA + Enzyme N6-(dihydrolipoyl)lysine <=> CoA + [Dihydrolipoyllysine-residue (2-methylpropanoyl)transferase] S-(2-methylbutanoyl)dihydrolipoyllysine (R03174, EC 2.3.1.168). Catalysed by 2-oxoisovalerate dehydrogenase E2 component (dihydrolipoyl transacylase): DBT.
  (S)-2-Methylbutanoyl-CoA => 2-Methylbut-2-enoyl-CoA. (S)-2-Methylbutanoyl-CoA + Acceptor <=> 2-Methylbut-2-enoyl-CoA + Reduced acceptor (R03172, EC 1.3.8.1, 1.3.8.5, 1.3.8.7). Catalysed by butyryl-CoA dehydrogenase: ACADS (110592444); acyl-CoA dehydrogenase: ACADM; short-chain 2-methylacyl-CoA dehydrogenase: ACADSB (110592776).
  2-Methylbut-2-enoyl-CoA => (2S,3S)-3-Hydroxy-2-methylbutanoyl-CoA. (2S,3S)-3-Hydroxy-2-methylbutanoyl-CoA <=> 2-Methylbut-2-enoyl-CoA + H2O (R04204, EC 4.2.1.17). Catalysed by enoyl-CoA hydratase: ECHS1 (110583136); enoyl-CoA hydratase / 3-hydroxyacyl-CoA dehydrogenase / 3,2-trans-enoyl-CoA isomerase: EHHADH (110582430); enoyl-CoA hydratase / long-chain 3-hydroxyacyl-CoA dehydrogenase: HADHA (110587297).
  (2S,3S)-3-Hydroxy-2-methylbutanoyl-CoA <=> 2-Methylacetoacetyl-CoA. (2S,3S)-3-Hydroxy-2-methylbutanoyl-CoA + NAD+ <=> 2-Methylacetoacetyl-CoA + NADH + H+ (R04203, EC 1.1.1.178, 1.1.1.35). Catalysed by 3-hydroxyacyl-CoA dehydrogenase: HADH (110575522); enoyl-CoA hydratase / 3-hydroxyacyl-CoA dehydrogenase / 3,2-trans-enoyl-CoA isomerase: EHHADH; 3-hydroxyacyl-CoA dehydrogenase / 3-hydroxy-2-methylbutyryl-CoA dehydrogenase: HSD17B10 (110588558).
  2-Methylacetoacetyl-CoA => Propanoyl-CoA + Acetyl-CoA. Propanoyl-CoA + Acetyl-CoA <=> CoA + 2-Methylacetoacetyl-CoA (R00927, EC 2.3.1.16). Catalysed by acetyl-CoA acyltransferase 2: ACAA2 (110577100); acetyl-CoA acyltransferase: HADHB (110587298); acetyl-CoA acyltransferase 1: ACAA1 (110569659).
  Acetyl-CoA <=> Acetoacetyl-CoA. 2 Acetyl-CoA <=> CoA + Acetoacetyl-CoA (R00238, EC 2.3.1.16, 2.3.1.9). Catalysed by acetyl-CoA C-acetyltransferase: ACAT2 (110583030), ACAT1 (110586260); acetyl-CoA acyltransferase 2: ACAA2; acetyl-CoA acyltransferase: HADHB; acetyl-CoA acyltransferase 1: ACAA1.
  Acetyl-CoA + Acetoacetyl-CoA => (S)-3-Hydroxy-3-methylglutaryl-CoA. (S)-3-Hydroxy-3-methylglutaryl-CoA + CoA <=> Acetyl-CoA + H2O + Acetoacetyl-CoA (R01978, EC 2.3.3.10). Catalysed by hydroxymethylglutaryl-CoA synthase: HMGCS2 (110580341), HMGCS1 (110589947).
  [Dihydrolipoyllysine-residue (2-methylpropanoyl)transferase] S-(2-methylpropanoyl)dihydrolipoyllysine => 2-Methylpropanoyl-CoA + Enzyme N6-(dihydrolipoyl)lysine. 2-Methylpropanoyl-CoA + Enzyme N6-(dihydrolipoyl)lysine <=> CoA + [Dihydrolipoyllysine-residue (2-methylpropanoyl)transferase] S-(2-methylpropanoyl)dihydrolipoyllysine (R02662, EC 2.3.1.168). Catalysed by 2-oxoisovalerate dehydrogenase E2 component (dihydrolipoyl transacylase): DBT.
  2-Methylpropanoyl-CoA => 2-Methylprop-2-enoyl-CoA. 2-Methylpropanoyl-CoA + Acceptor <=> 2-Methylprop-2-enoyl-CoA + Reduced acceptor (R02661, EC 1.3.8.1, 1.3.8.5, 1.3.8.7, 1.3.99.-). Catalysed by butyryl-CoA dehydrogenase: ACADS; acyl-CoA dehydrogenase: ACADM; short-chain 2-methylacyl-CoA dehydrogenase: ACADSB; isobutyryl-CoA dehydrogenase: ACAD8 (110586094).
  2-Methylprop-2-enoyl-CoA => (S)-3-Hydroxyisobutyryl-CoA. 2-Methylprop-2-enoyl-CoA + H2O <=> (S)-3-Hydroxyisobutyryl-CoA (R04224, EC 4.2.1.17). Catalysed by enoyl-CoA hydratase: ECHS1; enoyl-CoA hydratase / 3-hydroxyacyl-CoA dehydrogenase / 3,2-trans-enoyl-CoA isomerase: EHHADH; enoyl-CoA hydratase / long-chain 3-hydroxyacyl-CoA dehydrogenase: HADHA.
  (S)-3-Hydroxyisobutyryl-CoA => (S)-3-Hydroxyisobutyrate. (S)-3-Hydroxyisobutyryl-CoA + H2O <=> CoA + (S)-3-Hydroxyisobutyrate (R05064, EC 3.1.2.4). Catalysed by 3-hydroxyisobutyryl-CoA hydrolase: HIBCH (110592378).
  (S)-3-Hydroxyisobutyrate <=> (S)-Methylmalonate semialdehyde. (S)-3-Hydroxyisobutyrate + NAD+ <=> (S)-Methylmalonate semialdehyde + NADH + H+ (R05066, EC 1.1.1.31). Catalysed by 3-hydroxyisobutyrate dehydrogenase: HIBADH (110579841).
  (S)-Methylmalonate semialdehyde => Methylmalonate. (S)-Methylmalonate semialdehyde + NAD+ + H2O <=> Methylmalonate + NADH + H+ (R03869, EC 1.2.1.3). Catalysed by aldehyde dehydrogenase (NAD+): ALDH16A1 (110572872), ALDH1B1 (110581649), ALDH3A2 (110584464), ALDH2 (110588246); aldehyde dehydrogenase family 9 member A1: ALDH9A1 (110588170); aldehyde dehydrogenase family 7 member A1: ALDH7A1 (110590890).
  Methylmalonate => (R)-Methylmalonyl-CoA. Methylmalonate + CoA + ATP <=> (R)-Methylmalonyl-CoA + AMP + Diphosphate (R03383, EC 6.2.1.-). Catalysed by malonyl-CoA/methylmalonyl-CoA synthetase: ACSF3 (110594186).
  (S)-Methylmalonate semialdehyde => Methylmalonate. Methylmalonate + Hydrogen peroxide <=> (S)-Methylmalonate semialdehyde + Oxygen + H2O (R03871, EC 1.2.3.1). Catalysed by aldehyde oxidase: 110591947, 110592050, 110592052.
  3-Methylcrotonyl-CoA <=> 3-Hydroxyisovaleryl-CoA. 3-Hydroxyisovaleryl-CoA <=> 3-Methylcrotonyl-CoA + H2O (R04137, EC 4.2.1.17). Catalysed by enoyl-CoA hydratase: ECHS1; enoyl-CoA hydratase / 3-hydroxyacyl-CoA dehydrogenase / 3,2-trans-enoyl-CoA isomerase: EHHADH; enoyl-CoA hydratase / long-chain 3-hydroxyacyl-CoA dehydrogenase: HADHA.
  Acetoacetate <=> Acetoacetyl-CoA. Succinyl-CoA + Acetoacetate <=> Succinate + Acetoacetyl-CoA (R00410, EC 2.8.3.5). Catalysed by 3-oxoacid CoA-transferase: OXCT1 (110589907).
  Acetoacetate => Acetoacetyl-CoA. ATP + Acetoacetate + CoA <=> AMP + Diphosphate + Acetoacetyl-CoA (R01357, EC 6.2.1.16). Catalysed by acetoacetyl-CoA synthetase: AACS (110588351).
  L-Valine <=> 3-Methyl-2-oxobutanoic acid. L-Valine + 2-Oxoglutarate <=> 3-Methyl-2-oxobutanoic acid + L-Glutamate (R01214, EC 2.6.1.42). Catalysed by branched-chain amino acid aminotransferase: BCAT2, BCAT1.
  (R)-3-Amino-2-methylpropanoate <=> 2-Methyl-3-oxopropanoate. (R)-3-Amino-2-methylpropanoate + Pyruvate <=> 2-Methyl-3-oxopropanoate + L-Alanine (R02050, EC 2.6.1.40). Catalysed by alanine-glyoxylate transaminase / (R)-3-amino-2-methylpropionate-pyruvate transaminase: AGXT2 (110585991).
  2-Methyl-3-oxopropanoate => Propanoyl-CoA. 2-Methyl-3-oxopropanoate + CoA + NAD+ <=> Propanoyl-CoA + CO2 + NADH + H+ (R00922, EC 1.2.1.27). Catalysed by malonate-semialdehyde dehydrogenase (acetylating) / methylmalonate-semialdehyde dehydrogenase: ALDH6A1 (110571638).
  L-Isoleucine => (S)-3-Methyl-2-oxopentanoic acid. L-Isoleucine + H2O + Oxygen <=> (S)-3-Methyl-2-oxopentanoic acid + Ammonia + Hydrogen peroxide (R02197, EC 1.4.3.2). Catalysed by L-amino-acid oxidase: IL4I1 (110572712), 110575253.
  L-Isoleucine <=> (S)-3-Methyl-2-oxopentanoic acid. L-Isoleucine + 2-Oxoglutarate <=> (S)-3-Methyl-2-oxopentanoic acid + L-Glutamate (R02199, EC 2.6.1.42). Catalysed by branched-chain amino acid aminotransferase: BCAT2, BCAT1.
  L-3-Aminoisobutanoate <=> (S)-Methylmalonate semialdehyde. L-3-Aminoisobutanoate + 2-Oxoglutarate <=> (S)-Methylmalonate semialdehyde + L-Glutamate (R04188, EC 2.6.1.22). Catalysed by 4-aminobutyrate aminotransferase / (S)-3-amino-2-methylpropionate transaminase: ABAT (110587863).

## Modules complete in this genome
  Leucine degradation, leucine => acetoacetate + acetyl-CoA (M00036)
  Propanoyl-CoA metabolism, propanoyl-CoA => succinyl-CoA (M00741)
